Organism: Niallia taxi. Proteins placed by automatic annotation (unreviewed entries).

Sub-pathway: D-fructose 6-phosphate from D-ribulose 5-phosphate and formaldehyde
Step 1 of 2: 3-hexulose-6-phosphate synthase (EC 4.1.2.43). Genes: hxlA (EM808_09955, A0A437KBT9)
  D-ribulose 5-phosphate + formaldehyde = D-arabino-hex-3-ulose 6-phosphate [RHEA:25201]

Pathway: formaldehyde assimilation via RuMP pathway (one-carbon metabolism) in Niallia taxi.
